# Nucleotide metabolism > purines > salvage pathway > AMP deaminase activities

Organism: Galdieria sulphuraria
Source: MapMan bin assignment (Mercator4 X4, Ensembl Plants 39)

Nucleotide metabolism > purines > salvage pathway > AMP deaminase activities > membrane-associated AMP deaminase (1):
- Gasu_57180 (AMP deaminase)

Identifier: 6.1.4.4
Parent bin: Nucleotide metabolism > purines > salvage pathway
Child terms with annotated genes: Nucleotide metabolism > purines > salvage pathway > AMP deaminase activities > membrane-associated AMP deaminase (1)
